Complex: Predicted complex COQ3-DAP3-EGLN1-FAM120A and others
Organism: Homo sapiens
Complex Portal accession: CPX-26258

Components:
MRPS14 (Small ribosomal subunit protein uS14m, UniProt O60783)
PMPCB (Mitochondrial-processing peptidase subunit beta, UniProt O75439)
MTIF2 (Translation initiation factor IF-2, mitochondrial, UniProt P46199)
MRPL19 (Large ribosomal subunit protein bL19m, UniProt P49406)
DAP3 (Small ribosomal subunit protein mS29, UniProt P51398)
MRPL12 (Large ribosomal subunit protein bL12m, UniProt P52815)
OXCT1 (Succinyl-CoA:3-ketoacid coenzyme A transferase 1, mitochondrial, UniProt P55809)
MRPS22 (Small ribosomal subunit protein mS22, UniProt P82650)
MRPS25 (Small ribosomal subunit protein mS25, UniProt P82663)
MRPS10 (Small ribosomal subunit protein uS10m, UniProt P82664)
MRPS5 (Small ribosomal subunit protein uS5m, UniProt P82675)
MRPS11 (Small ribosomal subunit protein uS11m, UniProt P82912)
MRPS15 (Small ribosomal subunit protein uS15m, UniProt P82914)
MRPS21 (Small ribosomal subunit protein bS21m, UniProt P82921)
MRPS34 (Small ribosomal subunit protein mS34, UniProt P82930)
MRPS9 (Small ribosomal subunit protein uS9m, UniProt P82933)
LRP2 (Low-density lipoprotein receptor-related protein 2, UniProt P98164)
PMPCA (Mitochondrial-processing peptidase subunit alpha, UniProt Q10713)
MRPL28 (Large ribosomal subunit protein bL28m, UniProt Q13084)
MRPL58 (Large ribosomal subunit protein mL62, UniProt Q14197)
MRPL23 (Large ribosomal subunit protein uL23m, UniProt Q16540)
MRPL51 (Large ribosomal subunit protein mL51, UniProt Q4U2R6)
PSMG4 (Proteasome assembly chaperone 4, UniProt Q5JS54)
THOC7 (THO complex subunit 7, UniProt Q6I9Y2)
MRM1 (rRNA methyltransferase 1, mitochondrial, UniProt Q6IN84)
MRPL54 (Large ribosomal subunit protein mL54, UniProt Q6P161)
MRPL14 (Large ribosomal subunit protein uL14m, UniProt Q6P1L8)
MRPL10 (Large ribosomal subunit protein uL10m, UniProt Q7Z7H8)
MRPL52 (Large ribosomal subunit protein mL52, UniProt Q86TS9)
RHOT2 (Mitochondrial Rho GTPase 2, UniProt Q8IXI1)
MRPL41 (Large ribosomal subunit protein mL41, UniProt Q8IXM3)
MRPL50 (Large ribosomal subunit protein mL50, UniProt Q8N5N7)
NOA1 (Nitric oxide-associated protein 1, UniProt Q8NC60)
GADD45GIP1 (Large ribosomal subunit protein mL64, UniProt Q8TAE8)
GPT2 (Alanine aminotransferase 2, UniProt Q8TD30)
MRPS27 (Small ribosomal subunit protein mS27, UniProt Q92552)
FBXW5 (F-box/WD repeat-containing protein 5, UniProt Q969U6)
GTPBP3 (5-taurinomethyluridine-[tRNA] synthase subunit GTPB3, mitochondrial, UniProt Q969Y2)
MRPL38 (Large ribosomal subunit protein mL38, UniProt Q96DV4)
MTERF3 (Transcription termination factor 3, mitochondrial, UniProt Q96E29)
MALSU1 (Mitochondrial assembly of ribosomal large subunit protein 1, UniProt Q96EH3)
MRPL53 (Large ribosomal subunit protein mL53, UniProt Q96EL3)
PTCD3 (Small ribosomal subunit protein mS39, UniProt Q96EY7)
MMAB (Corrinoid adenosyltransferase MMAB, UniProt Q96EY8)
MRPL48 (Large ribosomal subunit protein mL48, UniProt Q96GC5)
MRPL57 (Large ribosomal subunit protein mL63, UniProt Q9BQC6)
SELENOO (Protein adenylyltransferase SelO, mitochondrial, UniProt Q9BVL4)
MRPL9 (Large ribosomal subunit protein bL9m, UniProt Q9BYD2)
MRPS26 (Small ribosomal subunit protein mS26, UniProt Q9BYN8)
MRPL37 (Large ribosomal subunit protein mL37, UniProt Q9BZE1)
EGLN1 (Egl nine homolog 1, UniProt Q9GZT9)
MRPL46 (Large ribosomal subunit protein mL46, UniProt Q9H2W6)
MRPL44 (Large ribosomal subunit protein mL44, UniProt Q9H9J2)
MRPL47 (Large ribosomal subunit protein uL29m, UniProt Q9HD33)
NGRN (Neugrin, UniProt Q9NPE2)
MRPL40 (Large ribosomal subunit protein mL40, UniProt Q9NQ50)
MRPL22 (Large ribosomal subunit protein uL22m, UniProt Q9NWU5)
MRPL39 (Large ribosomal subunit protein mL39, UniProt Q9NYK5)
FASTKD2 (FAST kinase domain-containing protein 2, mitochondrial, UniProt Q9NYY8)
FAM120A (Constitutive coactivator of PPAR-gamma-like protein 1, UniProt Q9NZB2)
COQ3 (Ubiquinone biosynthesis O-methyltransferase, mitochondrial, UniProt Q9NZJ6)
MRPL15 (Large ribosomal subunit protein uL15m, UniProt Q9P015)
MRPS7 (Small ribosomal subunit protein uS7m, UniProt Q9Y2R9)
YARS2 (Tyrosine--tRNA ligase, mitochondrial, UniProt Q9Y2Z4)
MRPS2 (Small ribosomal subunit protein uS2m, UniProt Q9Y399)
MRPS23 (Small ribosomal subunit protein mS23, UniProt Q9Y3D9)
MRPS18B (Small ribosomal subunit protein mS40, UniProt Q9Y676)
MRPL42 (Large ribosomal subunit protein mL42, UniProt Q9Y6G3)

Evidence: machine learning method evidence used in automatic assertion (ECO:0008004)